Butanoate metabolism - Staphylococcus ursi
KEGG pathway surs00650
Organism: Staphylococcus ursi (Prokaryotes > Bacteria > Bacilli > Staphylococcus)
Projected from a reference pathway through KEGG orthologs, so not all of it need apply to this organism.
Only part of this genome's gene assignments is listed here.
Class: Metabolism > Carbohydrate metabolism

Reactions:
* Succinate <=> Fumarate. Quinone + Succinate <=> Hydroquinone + Fumarate (R02164, EC 1.3.5.1). Catalysed by succinate dehydrogenase iron-sulfur subunit: sdhB (GZH82_04250).
* Pyruvate => Acetyl-CoA. Acetyl-CoA + Formate <=> CoA + Pyruvate (R00212, EC 2.3.1.54). Catalysed by formate C-acetyltransferase: pflB (GZH82_02725).
